AGORA2 Alistipes shahii ERR2221103: NAD metabolism
Organism: Alistipes shahii ERR2221103
14 reactions and 10 genes.

1. L-aspartate oxidase, EC 1.4.3.16
   L-aspartate + H2O + O2 -> Hydrogen peroxide + Ammonium + Oxaloacetate  (cytosol)
   Genes: ERR2221103.contigs.RAST.CDS.731

2. L-aspartate oxidase, EC 1.4.3.16
   L-aspartate + Fumarate -> H+ + Iminoaspartate + Succinate  (cytosol)

3. quinolinate synthase, EC 4.1.99.-
   Dihydroxyacetone phosphate + Iminoaspartate -> 2 H2O + phosphate + quinolinate(2-)  (cytosol)
   Genes: ERR2221103.contigs.RAST.CDS.2108

4. Nicotinate-Nucleotide Diphosphorylase (Carboxylating), EC 2.4.2.19
   2 H+ + 5-Phospho-alpha-D-ribose 1-diphosphate + quinolinate(2-) -> CO2 + Nicotinate D-ribonucleotide + Diphosphate  (cytosol)
   Genes: ERR2221103.contigs.RAST.CDS.1933

5. Nicotinate-Nucleotide Adenylyltransferase, EC 2.7.7.1, 2.7.7.18
   ATP + H+ + Nicotinate D-ribonucleotide -> Deamino-NAD+ + Diphosphate  (cytosol)
   Genes: ERR2221103.contigs.RAST.CDS.687

6. NAD synthase (nh3), EC 6.3.1.5, 6.3.5.1
   ATP + Deamino-NAD+ + Ammonium -> AMP + H+ + NAD+ + Diphosphate  (cytosol)
   Genes: ERR2221103.contigs.RAST.CDS.1918 or ERR2221103.contigs.RAST.CDS.921

7. NAD Synthase (Glutamine-Hydrolysing), EC 6.3.5.1
   ATP + Deamino-NAD+ + L-glutamine + H2O -> AMP + L-glutamate + H+ + NAD+ + Diphosphate  (cytosol)
   Genes: ERR2221103.contigs.RAST.CDS.921 or ERR2221103.contigs.RAST.CDS.1918

8. Nicotinate-nucleotide dimethylbenzimidazole phosphoribosyltransferase, EC 2.4.2.21
   5,6-Dimethylbenzimidazole + Nicotinate D-ribonucleotide -> N1-(5-Phospho-alpha-D-ribosyl)-5,6-dimethylbenzimidazole + H+ + Nicotinate  (cytosol)

9. nucleotide phosphatase, EC 2.4.2.1
   H+ + Nicotinate + alpha-D-Ribose 1-phosphate <-> Nicotinate D-ribonucleoside + phosphate  (cytosol)
   Genes: ERR2221103.contigs.RAST.CDS.1152 or ERR2221103.contigs.RAST.CDS.2825

10. Nicotinate D-Ribonucleotide Phosphohydrolase, EC 3.1.3.-, 3.1.3.5
   H2O + Nicotinate D-ribonucleotide -> Nicotinate D-ribonucleoside + phosphate  (cytosol)
   Genes: ERR2221103.contigs.RAST.CDS.1302

11. L-aspartate oxidase, EC 1.4.3.16
   L-aspartate + O2 -> Hydrogen peroxide + H+ + Iminoaspartate  (cytosol)
   Genes: ERR2221103.contigs.RAST.CDS.731

12. NAD Kinase, EC 2.7.1.23
   ATP + NAD+ -> ADP + H+ + NADP+  (cytosol)
   Genes: ERR2221103.contigs.RAST.CDS.88

13. NAD kinase (dTTP), EC 2.7.1.23
   dTTP + NAD+ -> dTDP + H+ + NADP+  (cytosol)
   Genes: ERR2221103.contigs.RAST.CDS.88

14. Purine-Nucleoside Phosphorylase, EC 2.4.2.-, 2.4.2.1
   phosphate + N-Ribosylnicotinamide <-> H+ + Nicotinamide + alpha-D-Ribose 1-phosphate  (cytosol)
   Genes: ERR2221103.contigs.RAST.CDS.1152 or ERR2221103.contigs.RAST.CDS.2825

Genes: ERR2221103.contigs.RAST.CDS.731, ERR2221103.contigs.RAST.CDS.88, ERR2221103.contigs.RAST.CDS.1918, ERR2221103.contigs.RAST.CDS.921, ERR2221103.contigs.RAST.CDS.687, ERR2221103.contigs.RAST.CDS.1933, ERR2221103.contigs.RAST.CDS.1152, ERR2221103.contigs.RAST.CDS.2825, ERR2221103.contigs.RAST.CDS.1302, ERR2221103.contigs.RAST.CDS.2108